Cytoskeleton organisation > actin and tubulin folding > CCT chaperonin folding complex > subunit zeta (CCT6)
Setaria italica, MapMan bin assignment (PLAZA 5.0)

Identifier: 20.3.1.6
Parent bin: Cytoskeleton organisation > actin and tubulin folding > CCT chaperonin folding complex

Genes assigned to this bin (1):
- Seita.3G039600
